# RNA processing > RNA modification > tRNA methylation > TRM9-TRM112 tRNA uridine-methyltransferase complex

Organism: Cenchrus purpureus
Source: MapMan bin assignment (PLAZA 5.0)

RNA processing > RNA modification > tRNA methylation > TRM9-TRM112 tRNA uridine-methyltransferase complex > component TRM9 (3):
- GWHGAORA060762
- GWHGAORA060747
- GWHGAORA025279

RNA processing > RNA modification > tRNA methylation > TRM9-TRM112 tRNA uridine-methyltransferase complex > component TRM112 (2):
GWHGAORA049609 GWHGAORA052302

Identifier: 16.5.7.4
Parent bin: RNA processing > RNA modification > tRNA methylation
Child terms with annotated genes: RNA processing > RNA modification > tRNA methylation > TRM9-TRM112 tRNA uridine-methyltransferase complex > component TRM9 (3); RNA processing > RNA modification > tRNA methylation > TRM9-TRM112 tRNA uridine-methyltransferase complex > component TRM112 (2)
